Carbohydrate-active enzymes of one genome, by CAZy family (locus or protein name [GenBank protein]).
Glycoside Hydrolases (GH) in 18 proteins; GlycosylTransferases (GT) in 53 proteins; Polysaccharide Lyases (PL) in 1 proteins; Carbohydrate Esterases (CE) in 2 proteins; Carbohydrate-Binding Modules (CBM) in 8 proteins

GH3
  NITINOP_1096 (NagZ) [CUQ66071.1]
GH13
  NITINOP_2734 (TreY) [CUQ67706.1]
GH15
  NITINOP_2748 [CUQ67720.1]
  NITINOP_0669 [CUQ65644.1]
GH23
  NITINOP_1238 [CUQ66213.1]
  NITINOP_1395 [CUQ66370.1]
  NITINOP_1384 [CUQ66359.1]
GH23+CBM50
  NITINOP_2640 [CUQ67612.1]
GH57
  NITINOP_0006 [CUQ64983.1]
  NITINOP_2944 [CUQ67916.1]
GH77
  NITINOP_3204 (MalQ) [CUQ68176.1]
GH133
  NITINOP_2710 [CUQ67682.1]
GHnc
  NITINOP_2711 [CUQ67683.1]
  NITINOP_0664 [CUQ65639.1]
GT2
  NITINOP_0055 [CUQ65032.1]
  NITINOP_3096 [CUQ68068.1]
  NITINOP_2677 [CUQ67649.1]
  NITINOP_1167 [CUQ66142.1]
  NITINOP_0190 [CUQ65166.1]
  NITINOP_2793 [CUQ67765.1]
  NITINOP_3099 [CUQ68071.1]
  NITINOP_3090 [CUQ68062.1]
  NITINOP_2403 [CUQ67375.1]
  NITINOP_0423 [CUQ65399.1]
  NITINOP_0200 [CUQ65176.1]
  NITINOP_2257 [CUQ67229.1]
  NITINOP_2408 [CUQ67380.1]
  NITINOP_3089 [CUQ68061.1]
GT2+GT2+GT2
  NITINOP_2263 [CUQ67235.1]
GT4
  NITINOP_2421 [CUQ67393.1]
  NITINOP_2413 [CUQ67385.1]
  NITINOP_2423 [CUQ67395.1]
  NITINOP_0433 [CUQ65409.1]
  NITINOP_2431 [CUQ67403.1]
  NITINOP_0425 [CUQ65401.1]
  NITINOP_1689 [CUQ66664.1]
  NITINOP_0414 [CUQ65390.1]
  NITINOP_2422 [CUQ67394.1]
  NITINOP_3097 [CUQ68069.1]
  NITINOP_2418 [CUQ67390.1]
  NITINOP_2261 [CUQ67233.1]
GT5
  NITINOP_2381 (GlgA) [CUQ67353.1]
GT9
  NITINOP_2266 [CUQ67238.1]
  NITINOP_3333 [CUQ68305.1]
  NITINOP_3121 [CUQ68093.1]
  NITINOP_3087 [CUQ68059.1]
  NITINOP_3124 (GmhB) [CUQ68096.1]
  NITINOP_2264 [CUQ67236.1]
  NITINOP_3122 [CUQ68094.1]
GT19
  NITINOP_3130 (LpxB) [CUQ68102.1]
GT20
  NITINOP_2747 (OtsA) [CUQ67719.1]
GT25
  NITINOP_3092 [CUQ68064.1]
GT28
  NITINOP_0296 (MurG) [CUQ65272.1]
GT30
  NITINOP_3126 (WaaA) [CUQ68098.1]
GT35
  NITINOP_1709 (GlgP) (fragment) [CUQ66684.1]
  NITINOP_2947 (GlgP) (fragment) [CUQ67919.1]
  NITINOP_0708 (GlgP) (fragment) [CUQ65683.1]
GT51
  NITINOP_0516 (MrcA) [CUQ65492.1]
  NITINOP_1542 [CUQ66517.1]
  NITINOP_1465 (MtgA) [CUQ66440.1]
GT81
  NITINOP_2744 (GpgS) [CUQ67716.1]
  NITINOP_2743 [CUQ67715.1]
GT87
  NITINOP_1579 [CUQ66554.1]
GT119
  NITINOP_0085 (MrdB) [CUQ65061.1]
  NITINOP_0297 (FtsW) [CUQ65273.1]
GT121
  NITINOP_3091 [CUQ68063.1]
GTnc
  NITINOP_2432 [CUQ67404.1]
PLnc
  NITINOP_0415 [CUQ65391.1]
CE4
  NITINOP_1365 [CUQ66340.1]
CE11
  NITINOP_1448 (LpxC) [CUQ66423.1]
CBM48
  NITINOP_2614 [CUQ67586.1]
  NITINOP_2615 [CUQ67587.1]
CBM48+GH13
  NITINOP_0017 (GlgB) [CUQ64994.1]
  NITINOP_2735 [CUQ67707.1]
  NITINOP_1895 [CUQ66867.1]
  NITINOP_2736 (GlgX) [CUQ67708.1]
CBM50
  NITINOP_2059 [CUQ67031.1]

The entry described above is Candidatus Nitrospira inopinata ENR4.